Ribosome 50S subunit in Rickettsia prowazekii Madrid E

Genome GCF_000195735.1 (Alphaproteobacteria); 33 of 33 orthologous groups present.

- RplA, Ribosomal protein L1 (COG0081): RP_RS00695 (WP_004599759.1, 238 aa)
- RplB, Ribosomal protein L2 (COG0090): RP_RS03330 (WP_004596202.1, 273 aa)
- RplC, Ribosomal protein L3 (COG0087): RP_RS03345 (WP_004596199.1, 216 aa)
- RplD, Ribosomal protein L4 (COG0088): RP_RS03340 (WP_004596200.1, 207 aa)
- RplE, Ribosomal protein L5 (COG0094): RP_RS03285 (WP_004599192.1, 179 aa)
- RplF, Ribosomal protein L6P/L9E (COG0097): RP_RS03270 (WP_004596224.1, 177 aa)
- RplI, Ribosomal protein L9 (COG0359): RP_RS00205 (WP_004596640.1, 171 aa)
- RplJ, Ribosomal protein L10 (COG0244): RP_RS00700 (WP_004597181.1, 169 aa)
- RplK, Ribosomal protein L11 (COG0080): RP_RS00690 (WP_004597179.1, 145 aa)
- RplL, Ribosomal protein L7/L12 (COG0222): RP_RS00705 (WP_004597183.1, 125 aa)
- RplM, Ribosomal protein L13 (COG0102): RP_RS01185 (WP_004596047.1, 155 aa)
- RplN, Ribosomal protein L14 (COG0093): RP_RS03295 (WP_004596218.1, 122 aa)
- RplO, Ribosomal protein L15 (COG0200): RP_RS03250 (WP_010886338.1, 150 aa)
- RplP, Ribosomal protein L16/L10AE (COG0197): RP_RS03310 (WP_004596206.1, 136 aa)
- RplQ, Ribosomal protein L17 (COG0203): RP_RS03220 (WP_004596246.1, 136 aa)
- RplR, Ribosomal protein L18 (COG0256): RP_RS03265 (WP_004596225.1, 118 aa)
- RplS, Ribosomal protein L19 (COG0335): RP_RS00570 (WP_004597145.1, 138 aa)
- RplT, Ribosomal protein L20 (COG0292): RP_RS03085 (WP_004597959.1, 117 aa)
- RplU, Ribosomal protein L21 (COG0261): RP_RS03845 (WP_004597000.1, 105 aa)
- RplV, Ribosomal protein L22 (COG0091): RP_RS03320 (WP_004596204.1, 119 aa)
- RplW, Ribosomal protein L23 (COG0089): RP_RS03335 (WP_004596201.1, 98 aa)
- RplX, Ribosomal protein L24 (COG0198): RP_RS03290 (WP_004596219.1, 113 aa)
- RplY, Ribosomal protein L25 (general stress protein Ctc) (COG1825): RP_RS03070 (WP_004597954.1, 203 aa)
- RpmA, Ribosomal protein L27 (COG0211): RP_RS03850 (WP_004596998.1, 86 aa)
- RpmB, Ribosomal protein L28 (COG0227): RP_RS00495 (WP_004596475.1, 97 aa)
- RpmC, Ribosomal protein L29 (COG0255): RP_RS03305 (WP_004596213.1, 71 aa)
- RpmD, Ribosomal protein L30/L7E (COG1841): RP_RS03255 (WP_004596229.1, 63 aa)
- RpmE, Ribosomal protein L31 (COG0254): RP_RS00500 (WP_004596473.1, 78 aa)
- RpmF, Ribosomal protein L32 (COG0333): RP_RS03965 (WP_004596961.1, 65 aa)
- RpmG, Ribosomal protein L33 (COG0267): RP_RS04520 (WP_004596729.1, 56 aa)
- RpmH, Ribosomal protein L34 (COG0230): RP_RS03090 (WP_004597961.1, 44 aa)
- RpmI, Ribosomal protein L35 (COG0291): RP_RS03080 (WP_004597958.1, 67 aa)
- RpmJ, Ribosomal protein L36 (COG0257): RP_RS02305 (WP_004597685.1, 41 aa)
